Pathway: Pathways in cancer - Nomascus leucogenys (northern white-cheeked gibbon) (part 1 of 2)
KEGG pathway nle05200
Organism: Nomascus leucogenys (northern white-cheeked gibbon) (Eukaryotes > Animals > Mammals > Primates)
Projected from a reference pathway through KEGG orthologs, so not all of it need apply to this organism.
Class: Human Diseases > Cancer: overview

Interactions and regulation (reference wiring, genes placed by orthology)
  Testosterone activates AR.
  Dihydrotestosterone activates AR.
  The complex of AR + HSP90AB1 group (HSP90AB1, HSP90B1, 100602573 [HSP90A], 100603153 [HSP90B]) activates AR.
  Progesterone/Flutamide/Estradiol-17beta activates AR.
  Cholesterol binds SHH.
  SHH inhibits PTCH1.
  PTCH1 inhibits SMO.
  SMO activates SUFU.
  SUFU has lost its interaction with GLI1/GLI2/GLI3.
  GLI1/GLI2/GLI3 induces expression of BMP2/BMP4, GLI1, WNT1 group (WNT1, WNT2, WNT2B, WNT3, WNT3A, WNT4, WNT5B, WNT5A, WNT6, WNT7B, WNT7A, WNT8A, WNT8B, WNT9B, WNT9A, WNT10B, WNT10A, WNT11, WNT16), HHIP and PTCH1/PTCH2.
  JAG1/JAG2 activates NOTCH1 group (NOTCH1, NOTCH2, NOTCH3, NOTCH4).
  NOTCH1 group induces expression of ERBB2, HES1/HES5, HEY1/HEY2/HEYL and FLT4.
  DLL4/DLL3/DLL1 activates NOTCH1 group.
  Fumarate inhibits EGLN2/EGLN3/EGLN1.
  EGLN2/EGLN3/EGLN1 has lost its interaction with HIF1A/EPAS1.
  HIF1A/EPAS1 induces expression of SLC2A1, VEGFA group (VEGFA, VEGFB, PGF, VEGFC, VEGFD), PDGFB, TGFB1/TGFB2/TGFB3 and TGFA.
  HIF1A/EPAS1 binds ARNT/ARNT2 and EP300/CREBBP.
  The complex of ELOB/100604447 [ELOB] + ELOC/100581166 [ELOC] + VHL + CUL2 + RBX1 has lost its interaction with HIF1A/EPAS1.
  Acrolein inhibits KEAP1.
  KEAP1 inhibits NFE2L2.
  NFE2L2 induces expression of HMOX1, NQO1, GSTA4 group (GSTA4, GSTM4, GSTM2, GSTM1, GSTM3, MGST3, MGST2, MGST1, GSTO1, GSTO2, GSTM5, 100582253 [GST], 100583601 [GST], 100583757 [GST], 100584083 [GST], 100584415 [GST], 100589494 [GST], 100590747 [GST], 100606903 [GST], 115835864 [GST], 100580544 [GSTP]) and TXNRD2/TXNRD3/TXNRD1.
  4-Hydroxynonenal inhibits KEAP1.
  Superoxide inhibits KEAP1.
  Hydrogen peroxide inhibits KEAP1.
  Hydroperoxyl radical inhibits KEAP1.
  Hydroxyl radical inhibits KEAP1.
  FASLG activates FAS.
  FAS activates FADD.
  FADD activates CASP8.
  CASP8 activates BID.
  BID acts indirectly on 100580069 [CYC] group (100580069 [CYC], 100598207 [CYC], 100599727 [CYC], 100600457 [CYC], 100603746 [CYC], 100604294 [CYC], 101179576 [CYC]).
  100580069 [CYC] group activates CASP9.
  100580069 [CYC] group binds APAF1.
  CASP9 activates CASP3.
  TGFB1/TGFB2/TGFB3 activates the complex of TGFBR1 + TGFBR2.
  The complex of TGFBR1 + TGFBR2 has lost its interaction with SMAD2/SMAD3.
  SMAD2/SMAD3 binds SMAD4.
  CASP3 activates DCC.
  DCC has lost its interaction with the complex of CASP9 + APPL1.
  The complex of CASP9 + APPL1 has lost its interaction with CASP3.
  AR induces expression of 100585512 [KLK3].
  KIF7 binds SUFU.
  Nitric oxide inhibits KEAP1.
  BCL2L1 inhibits BAX and BAK1.
  BAK1 activates 100580069 [CYC] group.
  BAX activates 100580069 [CYC] group.
  PMAIP1 inhibits BCL2.
  BCL2 inhibits BAX.
  BAD inhibits BCL2.
  BBC3 inhibits BCL2.
  BCL2L11 inhibits BCL2.
  MECOM activates the complex of CTBP2/CTBP1 + HDAC1/HDAC2.
  WNT1 group activates the complex of FZD7 group (FZD7, FZD1, FZD2, FZD3, FZD4, FZD5, FZD8, FZD6, FZD9, FZD10) + LRP6/LRP5.
  The complex of FZD7 group + LRP6/LRP5 activates DVL3/DVL2/DVL1.
  DVL3/DVL2/DVL1 inhibits GSK3B.
  GSK3B has lost its interaction with CTNNB1.
  CTNNB1 activates TCF7 group (TCF7, TCF7L1, TCF7L2, LEF1).
  TCF7 group induces expression of BIRC5, MYC and CCND1.
  F2 activates F2R group (F2R, F2RL3, LPAR1, LPAR2, LPAR3, LPAR4, LPAR5, LPAR6, AGTR1) and CXCR4.
  AGT activates F2R group and CXCR4.
  FRAT1/FRAT2 binds DVL3/DVL2/DVL1.
  RUNX1/MECOM activates the complex of CTBP2/CTBP1 + HDAC1/HDAC2.
  Prostaglandin E2 activates PTGER1 group (PTGER1, PTGER2, PTGER3, PTGER4).
  CXCL12 activates CXCR4.
  1-Acyl-sn-glycerol 3-phosphate activates F2R group and CXCR4.
  CDKN2A has lost its interaction with MDM2.
  MDM2 inhibits TP53.
  TP53 has lost its interaction with CDKN1A, GADD45A/GADD45G/GADD45B, BAK1, POLK, BAX and DDB2.
  CDKN1A inhibits the complex of CCND1/CCND2/CCND3 + CDK4/CDK6.
  The complex of CCND1/CCND2/CCND3 + CDK4/CDK6 phosphorylates RB1.
  RB1 dissociates from E2F1/E2F2/E2F3.
  COL4A2 group (COL4A2, COL4A6, COL4A5, COL4A4, COL4A3, COL4A1, LAMA2, LAMA1, LAMA5, LAMA3, LAMA4, LAMB1, LAMB2, LAMB3, LAMB4, LAMC1, LAMC2, LAMC3, FN1) activates the complex of ITGB1 + ITGA2 group (ITGA2, ITGA2B, ITGA3, ITGA6, ITGAV).
  F2 activates BDKRB1 group (BDKRB1, BDKRB2, EDNRA, EDNRB).
  BDKRB1 group activates GNAQ/GNA11.
  GNAQ/GNA11 activates PLCB1 group (PLCB1, PLCB4, PLCB3, PLCB2).
  PLCB1 group activates D-myo-Inositol 1,4,5-trisphosphate, Diacylglycerol and Calcium cation.
  Calcium cation activates RASGRP1 group (RASGRP1, RASGRP2, RASGRP3, RASGRP4).
  RASGRP1 group activates KRAS/HRAS/NRAS.
  KRAS/HRAS/NRAS activates ARAF/BRAF/RAF1, PIK3CD group (PIK3CD, PIK3CB, PIK3CA, PIK3R3, PIK3R2, PIK3R1), RASSF1 and RALGDS/100579487 [RALGDS]/115835869 [RALGDS].
  PIK3CD group activates Phosphatidylinositol-3,4,5-trisphosphate.
  Phosphatidylinositol-3,4,5-trisphosphate activates AKT1/AKT2/AKT3.
  AKT1/AKT2/AKT3 inhibits GSK3B, CASP9, BAD, FOXO1, CDKN1B and CDKN1A by phosphorylation.
  AKT1/AKT2/AKT3 activates CHUK/IKBKB/IKBKG, MTOR and MDM2 by phosphorylation.
  CHUK/IKBKB/IKBKG phosphorylates NFKBIA.
  NFKBIA dissociates from NFKB1/NFKB2/RELA.
  NFKB1/NFKB2/RELA induces expression of PTGS2, NOS2, BCL2, BIRC3 group (BIRC3, BIRC2, XIAP, BIRC7), BCL2L1, TRAF1 group (TRAF1, TRAF2, TRAF3, TRAF4, TRAF5, TRAF6) and CCND1.
  MTOR activates RPS6KB1/RPS6KB2 by phosphorylation.
  BAD inhibits BCL2L1.
  ARAF/BRAF/RAF1 activates MAP2K1/MAP2K2 by phosphorylation.
  MAP2K1/MAP2K2 activates MAPK3/MAPK1 by phosphorylation.
  MAPK3/MAPK1 activates JUN, FOS, MYC, ETS1 and RPS6KA5 by phosphorylation.
  MYC induces expression of VEGFA group, CXCL8, MMP1/MMP2/MMP9, CCND1 and CDK4.
  FOS induces expression of VEGFA group, CXCL8, MMP1/MMP2/MMP9, CCND1 and CDK4.
  JUN induces expression of VEGFA group, CXCL8, MMP1/MMP2/MMP9, CCND1 and CDK4.
  RPS6KA5 induces expression of MYC.
  ETS1 induces expression of VEGFA group, MMP1/MMP2/MMP9, CXCL8, CCND1 and CDK4.
  RASSF1 has lost its interaction with STK4 and CCND1.
  RALGDS/100579487 [RALGDS]/115835869 [RALGDS] activates RALA/RALB and RAC1 group (RAC1, RAC2, RAC3, RHOA).
  RAC1 group acts indirectly on MAPK9/MAPK10/MAPK8.
  RALA/RALB activates RALBP1 and PLD2/PLD1.
  PLD2/PLD1 activates Phosphatidate.
  RALBP1 inhibits CDC42 group (CDC42, RAC1, RAC2, RAC3).
  Diacylglycerol activates PRKCA/PRKCB/PRKCG and RASGRP1 group.
  KNG1 activates BDKRB1 group.
  EDN1 activates BDKRB1 group.
  BCR/ABL1 activates 100602815 [STAT5A]/100602489 [STAT5B] and GRB2.
  BCR/ABL1 activates the complex of CRKL/CRK + CBL by phosphorylation.
  The complex of CRKL/CRK + CBL activates PIK3CD group.
  100602815 [STAT5A]/100602489 [STAT5B] induces expression of BCL2L1 and PIM1/PIM2.
  GRB2 activates SOS1/SOS2.
  SOS1/SOS2 activates KRAS/HRAS/NRAS.
  PTEN has lost its interaction with Phosphatidylinositol-3,4,5-trisphosphate.
  NKX3-1 has lost its interaction with AKT1/AKT2/AKT3.
  CDKN2A has lost its interaction with the complex of CCND1/CCND2/CCND3 + CDK4/CDK6.
  TERT activates DNA.
  The complex of MYC + MAX inhibits ZBTB17.
  The complex of MYC + MAX induces expression of CKS1B/CKS2.
  ZBTB17 induces expression of CDKN2B.
  CDKN2B inhibits the complex of CCND1/CCND2/CCND3 + CDK4/CDK6.
  CKS1B/CKS2 activates the complex of SKP2 + SKP1/CUL1/RBX1.
  The complex of SKP2 + SKP1/CUL1/RBX1 inhibits CDKN1B.
  CDKN1B inhibits the complex of CDK2 + CCNE2/CCNE1.
  The complex of CDK2 + CCNE2/CCNE1 phosphorylates RB1.
  AGT activates BDKRB1 group.
  IL2 group (IL2, IL3, IL4, IL5, IL6, IL7, IL12A, IL13, IL15, IL23A, EPO, IFNA8, IFNA2, IFNA6, IFNG, 100579267 [IL12B], 115837257 [IL12B], 100594907 [IFNA], 100595932 [IFNA], 100596946 [IFNA], 100597288 [IFNA], 100597620 [IFNA], 100597957 [IFNA], 100598307 [IFNA]) activates IL2RA group (IL2RA, IL2RB, IL2RG, IL4R, CSF2RB, IL5RA, IL6R, IL6ST, IL7R, IL12RB1, IL12RB2, IL13RA1, IL15RA, IL23R, EPOR, IFNAR1, IFNAR2, IFNGR1, IFNGR2).
  IL2RA group activates JAK1/JAK2/100603367 [JAK3].
  JAK1/JAK2/100603367 [JAK3] activates STAT3, STAT1, 100602815 [STAT5A]/100602489 [STAT5B] and STAT2/STAT4/STAT6 by phosphorylation.
  STAT3 induces expression of VEGFA group.
  STAT1 induces expression of VEGFA group.
  TGFA activates EGFR.
  EGFR activates PIK3CD group, JAK1/JAK2/100603367 [JAK3] and PLCG1/PLCG2.
  PLCG1/PLCG2 activates Diacylglycerol and Calcium cation.
  PRKCA/PRKCB/PRKCG activates ARAF/BRAF/RAF1 and ELK1.
  PRKCA/PRKCB/PRKCG acts indirectly on KRAS/HRAS/NRAS.
  Calcium cation activates PRKCA/PRKCB/PRKCG and CALM2 group (CALM2, CALML6, CALML4, CALM1, CALM3, CALML5, CALML3, 100586234 [CALM]).
  CALM2 group activates CAMK2D group (CAMK2D, CAMK2B, CAMK2G, CAMK2A).
  CAMK2D group indirectly activates KRAS/HRAS/NRAS.
  PDGFA/PDGFB activates PDGFRA/PDGFRB.
  PDGFRA/PDGFRB activates PLCG1/PLCG2, GRB2 and PIK3CD group.
  IGF1/IGF2 activates IGF1R.
  IGF1R activates PLCG1/PLCG2, GRB2 and PIK3CD group.
  KITLG activates KIT.
  KIT activates PIK3CD group and GRB2.
  EGF activates EGFR.
  ERBB2 activates PIK3CD group and JAK1/JAK2/100603367 [JAK3].
  FLT3 activates PIK3CD group and GRB2.
  EML4/ALK activates JAK1/JAK2/100603367 [JAK3] and PIK3CD group.
  EML4/ALK indirectly activates KRAS/HRAS/NRAS.
  RASSF5 binds RASSF1.
  HGF activates MET.
  MET activates GRB2.
  FGF1 group (FGF1, FGF2, FGF7, FGF5, FGF16, FGF4, FGF3, FGF18, FGF10, FGF17, FGF22, FGF8, FGF9, FGF20, FGF19, FGF21, FGF23, 100605698 [FGF]) activates FGFR1 group (FGFR1, FGFR2, FGFR3, FGFR4).
  FGFR1 group activates GRB2.
  NTRK1 group (NTRK1, TPM3, TPR, TFG, 100598772 [TPM3]) acts indirectly on KRAS/HRAS/NRAS.
  RET/CCDC6/NCOA4 acts indirectly on KRAS/HRAS/NRAS.
  RASSF1 has lost its interaction with KRAS/HRAS/NRAS.
  DAPK3/DAPK2/DAPK1 has lost its interaction with MAPK3/MAPK1.
  PAX8/PPARG binds RXRA/RXRB/RXRG.
  Estradiol-17beta binds the complex of NCOA1/NCOA3 + FOS/JUN/SP1 + ESR1/ESR2.
  The complex of NCOA1/NCOA3 + FOS/JUN/SP1 + ESR1/ESR2 induces expression of CCND1, MYC and PPARD.
  ZBTB16/RARA induces expression of JUP and CCNA1/CCNA2.
  JUP induces expression of PPARD, MYC and CCND1.
  JUP binds TCF7 group.
  PML/RARA inhibits SPI1.
  PML/RARA induces expression of JUP and CCNA1/CCNA2.
  SPI1 has lost its interaction with CSF3R, 100596513 [CSF2RA] group (100596513 [CSF2RA], 100602399 [CSF2RA], 100605652 [CSF2RA], 115834049 [CSF2RA], 115834378 [CSF2RA]) and CSF1R.
  RUNX1/RUNX1T1 inhibits SPI1 and CEBPA.
  RUNX1/RUNX1T1 induces expression of JUP.
  RUNX1/RUNX1T1 has lost its interaction with CSF1R.
  CEBPA has lost its interaction with CSF3R, IL6, E2F1/E2F2/E2F3 and MYC.
  RUNX1 has lost its interaction with CSF1R.
  EML4/ALK activates PLCG1/PLCG2.
  Retinoate/9-cis-Retinoic acid has lost its interaction with the complex of RARB + RXRA/RXRB/RXRG.
  Estradiol-17beta binds ESR1/ESR2.

Genes
  WNT2 (100600353): protein Wnt-2 [K00182]
  WNT2B (100607954): protein Wnt-2b isoform X2 [K00182]
  WNT3 (100599381): proto-oncogene Wnt-3 [K00312]
  WNT3A (100606846): protein Wnt-3a isoform X2 [K00312]
  NQO1 (100602948): NAD(P)H dehydrogenase [quinone] 1 [K00355; EC 1.6.5.2]
  WNT4 (100604353): protein Wnt-4 isoform X1 [K00408]
  WNT5B (100596686): protein Wnt-5b [K00444]
  WNT5A (100602014): protein Wnt-5a [K00444]
  WNT6 (100606818): protein Wnt-6 [K00445]
  HMOX1 (100587046): heme oxygenase 1 [K00510; EC 1.14.14.18]
  WNT7B (100579580): protein Wnt-7b isoform X1 [K00572]
  WNT7A (100593900): protein Wnt-7a [K00572]
  WNT8A (100586052): protein Wnt-8a isoform X2 [K00714]
  WNT8B (100603238): protein Wnt-8b [K00714]
  100582253: glutathione S-transferase theta-1 isoform X1 [K00799; EC 2.5.1.18]
  GSTA4 (100583420): glutathione S-transferase A4 [K00799; EC 2.5.1.18]
  100583601: glutathione S-transferase theta-4-like [K00799; EC 2.5.1.18]
  100583757: glutathione S-transferase A3 isoform X1 [K00799; EC 2.5.1.18]
  100584083: glutathione S-transferase A5 [K00799; EC 2.5.1.18]
  100584415: glutathione S-transferase A1 isoform X1 [K00799; EC 2.5.1.18]
  GSTM4 (100586279): glutathione S-transferase Mu 4 isoform X1 [K00799; EC 2.5.1.18]
  GSTM2 (100587060): glutathione S-transferase Mu 2 [K00799; EC 2.5.1.18]
  GSTM1 (100587851): glutathione S-transferase Mu 1 isoform X2 [K00799; EC 2.5.1.18]
  GSTM3 (100588847): glutathione S-transferase mu 3 [K00799; EC 2.5.1.18]
  100589494: glutathione S-transferase theta-2B [K00799; EC 2.5.1.18]
  100590747: glutathione S-transferase theta-4 [K00799; EC 2.5.1.18]
  MGST3 (100593636): microsomal glutathione S-transferase 3 [K00799; EC 2.5.1.18]
  MGST2 (100597491): microsomal glutathione S-transferase 2 isoform X2 [K00799; EC 2.5.1.18]
  MGST1 (100603656): microsomal glutathione S-transferase 1 [K00799; EC 2.5.1.18]
  GSTO1 (100604706): glutathione S-transferase omega-1 [K00799; EC 2.5.1.18]
  GSTO2 (100606364): glutathione S-transferase omega-2 [K00799; EC 2.5.1.18]
  100606903: glutathione S-transferase omega-1-like isoform X2 [K00799; EC 2.5.1.18]
  GSTM5 (115830401): LOW QUALITY PROTEIN: glutathione S-transferase Mu 5 [K00799; EC 2.5.1.18]
  115835864: LOW QUALITY PROTEIN: glutathione S-transferase theta-3-like [K00799; EC 2.5.1.18]
  PIK3CD (100580872): phosphatidylinositol 4,5-bisphosphate 3-kinase catalytic subunit delta isoform isoform X1 [K00922; EC 2.7.1.153]
  PIK3CB (100584384): phosphatidylinositol 4,5-bisphosphate 3-kinase catalytic subunit beta isoform isoform X1 [K00922; EC 2.7.1.153]
  PIK3CA (100588218): phosphatidylinositol 4,5-bisphosphate 3-kinase catalytic subunit alpha isoform [K00922; EC 2.7.1.153]
  WNT9B (100602760): protein Wnt-9b isoform X1 [K01064]
  WNT9A (100606502): protein Wnt-9a [K01064]
  PTEN (100605147): phosphatidylinositol 3,4,5-trisphosphate 3-phosphatase and dual-specificity protein phosphatase PTEN [K01110; EC 3.1.3.16, 3.1.3.48, 3.1.3.67]
  PLD2 (100601695): phospholipase D2 isoform X1 [K01115; EC 3.1.4.4]
  PLD1 (100605600): phospholipase D1 [K01115; EC 3.1.4.4]
  PLCG1 (100591458): 1-phosphatidylinositol 4,5-bisphosphate phosphodiesterase gamma-1 isoform X1 [K01116; EC 3.1.4.11]
  F2 (100595467): prothrombin [K01313; EC 3.4.21.5]
  100585512: prostate-specific antigen isoform X1 [K01351; EC 3.4.21.77]
  WNT10B (100587640): protein Wnt-10b [K01357]
  WNT10A (100607164): protein Wnt-10a [K01357]
  WNT11 (100594864): protein Wnt-11 [K01384]
  MMP1 (100582292): interstitial collagenase isoform X1 [K01388; EC 3.4.24.7]
  MMP2 (100597186): 72 kDa type IV collagenase isoform X1 [K01398; EC 3.4.24.24]
  MMP9 (100587873): matrix metalloproteinase-9 [K01403; EC 3.4.24.35]
  WNT16 (100605294): protein Wnt-16 isoform X1 [K01558]
  FH (100600492): fumarate hydratase, mitochondrial isoform X1 [K01679; EC 4.2.1.2]
  APAF1 (100590369): apoptotic protease-activating factor 1 isoform X1 [K02084]
  APC (100585467): adenomatous polyposis coli protein isoform X3 [K02085]
  APC2 (100602025): adenomatous polyposis coli protein 2 isoform X1 [K02085]
  CDK4 (100594967): cyclin-dependent kinase 4 [K02089; EC 2.7.11.22]
  CDK6 (100602542): cyclin-dependent kinase 6 [K02091; EC 2.7.11.22]
  CTNNB1 (100583002): catenin beta-1 isoform X1 [K02105]
  AXIN1 (101179424): axin-1 isoform X1 [K02157]
  BAD (101178725): bcl2-associated agonist of cell death [K02158]
  BAX (100593013): apoptosis regulator BAX isoform X1 [K02159]
  BCL2 (100599011): apoptosis regulator Bcl-2 [K02161]
  CALM2 (100582584): calmodulin-2 [K02183]
  CALML6 (100584686): calmodulin-like protein 6 [K02183]
  100586234: calmodulin-like [K02183]
  CALML4 (100588287): calmodulin-like protein 4 isoform X1 [K02183]
  CALM1 (100595594): calmodulin-1 [K02183]
  CALM3 (100602246): calmodulin-3 [K02183]
  CALML5 (100603253): calmodulin-like protein 5 [K02183]
  CALML3 (100607765): calmodulin-like protein 3 [K02183]
  CASP3 (100585064): caspase-3 isoform X3 [K02187; EC 3.4.22.56]
  CDK2 (100592796): cyclin-dependent kinase 2 [K02206; EC 2.7.11.22]
  CKS1B (100580794): cyclin-dependent kinases regulatory subunit 1 [K02219]
  CKS2 (100590950): cyclin-dependent kinases regulatory subunit 2 [K02219]
  FZD2 (100580071): frizzled-2 [K02235]
  FZD3 (100589994): frizzled-3 [K02329]
  DVL3 (100583216): segment polarity protein dishevelled homolog DVL-3 [K02353]
  DVL2 (100585595): segment polarity protein dishevelled homolog DVL-2 [K02353]
  DVL1 (100593186): segment polarity protein dishevelled homolog DVL-1 isoform X1 [K02353]
  FZD4 (100588311): frizzled-4 [K02354]
  FADD (100607557): FAS-associated death domain protein [K02373]
  FZD5 (100589091): frizzled-5 [K02375]
  FZD8 (100593717): frizzled-8 [K02375]
  FZD6 (100603705): frizzled-6 [K02376]
  FZD7 (100597685): frizzled-7 [K02432]
  FZD1 (100605346): frizzled-1 [K02432]
  NFKB1 (100581655): nuclear factor NF-kappa-B p105 subunit isoform X1 [K02580]
  NOTCH1 (100602494): neurogenic locus notch homolog protein 1 isoform X1 [K02599]
  TCF7 (100595737): LOW QUALITY PROTEIN: transcription factor 7 [K02620]
  PIK3R3 (100591270): phosphatidylinositol 3-kinase regulatory subunit gamma isoform X1 [K02649]
  PIK3R2 (100599301): phosphatidylinositol 3-kinase regulatory subunit beta [K02649]
  PIK3R1 (100605788): phosphatidylinositol 3-kinase regulatory subunit alpha isoform X1 [K02649]
  PRKCA (100591651): protein kinase C alpha type isoform X1 [K02677; EC 2.7.11.13]
  ETS1 (100606580): protein C-ets-1 isoform X2 [K02678]
  HRAS (100595274): GTPase HRas isoform X1 [K02833]
  FZD9 (100592375): frizzled-9 [K02842]
  FZD10 (100607762): frizzled-10 [K02842]
  LRP6 (100586389): low-density lipoprotein receptor-related protein 6 [K03068]
  LRP5 (100588313): low-density lipoprotein receptor-related protein 5 [K03068]
  FRAT1 (115834222): proto-oncogene FRAT1 [K03069]
  GSK3B (100606885): glycogen synthase kinase-3 beta isoform X1 [K03083; EC 2.7.11.26]
  SKP1 (100596865): S-phase kinase-associated protein 1 [K03094]
  FRAT2 (100584425): GSK-3-binding protein FRAT2 [K03096]
  SOS1 (100590165): son of sevenless homolog 1 isoform X1 [K03099]
  SOS2 (100600495): LOW QUALITY PROTEIN: son of sevenless homolog 2 [K03099]
  TRAF1 (100605879): TNF receptor-associated factor 1 isoform X1 [K03172]
  TRAF2 (100590721): TNF receptor-associated factor 2 isoform X2 [K03173; EC 2.3.2.27]
  TRAF3 (100606382): TNF receptor-associated factor 3 isoform X1 [K03174]
  TRAF6 (100595327): TNF receptor-associated factor 6 isoform X1 [K03175; EC 2.3.2.27]
  NTRK1 (100585466): high affinity nerve growth factor receptor [K03176; EC 2.7.10.1]
  WNT1 (100587307): proto-oncogene Wnt-1 [K03209]
  CUL1 (100580180): cullin-1 isoform X1 [K03347]
  POLK (100598341): DNA polymerase kappa isoform X1 [K03511; EC 2.7.7.7]
  RBX1 (100596079): E3 ubiquitin-protein ligase RBX1 isoform X1 [K03868; EC 2.3.2.32]
  CUL2 (100593391): cullin-2 isoform X1 [K03870]
  VHL (100600696): von Hippel-Lindau disease tumor suppressor isoform X2 [K03871]
  100581166: elongin-C-like [K03872]
  ELOC (100596876): elongin-C isoform X1 [K03872]
  ELOB (100584170): elongin-B [K03873]
  100604447: elongin-B [K03873]
  SKP2 (100586655): S-phase kinase-associated protein 2 isoform X2 [K03875]
  KNG1 (100597381): kininogen-1 isoform X2 [K03898]
  F2R (100607663): proteinase-activated receptor 1 [K03914]
  BDKRB1 (100599756): B1 bradykinin receptor [K03915]
  BDKRB2 (100599411): B2 bradykinin receptor [K03916]
  HSP90AB1 (100600046): heat shock protein HSP 90-beta [K04079]
  100602573: heat shock protein HSP 90-alpha [K04079]
  AGTR1 (100603931): type-1 angiotensin II receptor isoform X3 [K04166]
  CXCR4 (100604120): C-X-C chemokine receptor type 4 [K04189]
  EDNRA (100582894): endothelin-1 receptor isoform X1 [K04197]
  EDNRB (100584780): endothelin receptor type B [K04198]
  F2RL3 (100597937): proteinase-activated receptor 4 [K04236]
  PTGER1 (100606044): prostaglandin E2 receptor EP1 subtype [K04258]
  PTGER2 (100581272): prostaglandin E2 receptor EP2 subtype [K04259]
  PTGER3 (100593534): prostaglandin E2 receptor EP3 subtype isoform X3 [K04260]
  PTGER4 (100594164): prostaglandin E2 receptor EP4 subtype [K04261]
  LPAR6 (100588296): lysophosphatidic acid receptor 6 [K04273]
  LPAR4 (100588179): lysophosphatidic acid receptor 4 [K04275]
  LPAR1 (100589911): lysophosphatidic acid receptor 1 [K04289]
  LPAR2 (100587344): lysophosphatidic acid receptor 2 isoform X1 [K04291]
  LPAR3 (100590490): lysophosphatidic acid receptor 3 isoform X1 [K04294]
  PRKACA (100579779): cAMP-dependent protein kinase catalytic subunit alpha [K04345; EC 2.7.11.11]
  PRKACB (100583577): cAMP-dependent protein kinase catalytic subunit beta isoform X8 [K04345; EC 2.7.11.11]
  PRKACG (100607741): LOW QUALITY PROTEIN: cAMP-dependent protein kinase catalytic subunit gamma [K04345; EC 2.7.11.11]
  GNA12 (100591916): guanine nucleotide-binding protein subunit alpha-12 [K04346]
  GNG12 (100584569): guanine nucleotide-binding protein G(I)/G(S)/G(O) subunit gamma-12 [K04347]
  GNG14 (115836971): LOW QUALITY PROTEIN: putative guanine nucleotide-binding protein G(I)/G(S)/G(O) subunit gamma-14 [K04347]
  RASGRP1 (100584529): RAS guanyl-releasing protein 1 [K04350]
  EGF (100588963): pro-epidermal growth factor isoform X1 [K04357]
  FGF7 (100580620): fibroblast growth factor 7 [K04358]
  FGF5 (100583276): fibroblast growth factor 5 isoform X1 [K04358]
  FGF16 (100585623): fibroblast growth factor 16 [K04358]
  FGF4 (100587475): fibroblast growth factor 4 [K04358]
  FGF3 (100587808): fibroblast growth factor 3 [K04358]
  FGF18 (100588427): fibroblast growth factor 18 [K04358]
  FGF10 (100590822): fibroblast growth factor 10 [K04358]
  FGF17 (100591900): fibroblast growth factor 17 isoform X1 [K04358]
  FGF22 (100598059): fibroblast growth factor 22 isoform X2 [K04358]
  FGF8 (100598611): fibroblast growth factor 8 isoform X1 [K04358]
  FGF9 (100601992): fibroblast growth factor 9 [K04358]
  FGF20 (100603249): fibroblast growth factor 20 [K04358]
  100605698: fibroblast growth factor [K04358]
  PDGFA (100583683): platelet-derived growth factor subunit A isoform X6 [K04359]
  EGFR (100597255): epidermal growth factor receptor isoform X1 [K04361; EC 2.7.10.1]
  FGFR1 (100602423): fibroblast growth factor receptor 1 isoform X1 [K04362; EC 2.7.10.1]
  PDGFRA (100603207): platelet-derived growth factor receptor alpha [K04363; EC 2.7.10.1]
  GRB2 (100588468): growth factor receptor-bound protein 2 [K04364]
  BRAF (100582848): serine/threonine-protein kinase B-raf isoform X2 [K04365; EC 2.7.11.1]
  RAF1 (100582599): RAF proto-oncogene serine/threonine-protein kinase isoform X1 [K04366; EC 2.7.11.1]
  MAP2K1 (100579506): dual specificity mitogen-activated protein kinase kinase 1 [K04368; EC 2.7.12.2]
  MAP2K2 (100591827): dual specificity mitogen-activated protein kinase kinase 2 [K04369; EC 2.7.12.2]
  MAPK3 (100584480): mitogen-activated protein kinase 3 [K04371; EC 2.7.11.24]
  MAPK1 (100600574): mitogen-activated protein kinase 1 [K04371; EC 2.7.11.24]
  ELK1 (100596002): ETS domain-containing protein Elk-1 [K04375]
  MYC (100589322): myc proto-oncogene protein [K04377]
  FOS (100585899): proto-oncogene c-Fos [K04379]
  AXIN2 (100589482): axin-2 isoform X1 [K04385]
  TGFBR2 (100606849): TGF-beta receptor type-2 isoform X2 [K04388; EC 2.7.11.30]
  FASLG (100597719): tumor necrosis factor ligand superfamily member 6 isoform X1 [K04389]
  FAS (100580318): tumor necrosis factor receptor superfamily member 6 isoform X1 [K04390]
  RAC1 (100604516): ras-related C3 botulinum toxin substrate 1 [K04392]
  CDC42 (100605245): cell division control protein 42 homolog isoform X1 [K04393]
  CASP8 (100586183): caspase-8 isoform X1 [K04398; EC 3.4.22.61]
  CASP9 (100597173): caspase-9 isoform X1 [K04399; EC 3.4.22.62]
  GADD45A (100583800): growth arrest and DNA damage-inducible protein GADD45 alpha [K04402]
  GADD45G (100593432): growth arrest and DNA damage-inducible protein GADD45 gamma [K04402]
  GADD45B (115830865): growth arrest and DNA damage-inducible protein GADD45 beta [K04402]
  STK4 (100599164): serine/threonine-protein kinase 4 [K04411]
  CRKL (100595820): crk-like protein [K04438]
  CRK (100601245): adapter molecule crk isoform X1 [K04438]
  MAPK9 (100581677): mitogen-activated protein kinase 9 isoform X1 [K04440; EC 2.7.11.24]
  MAPK10 (100602081): mitogen-activated protein kinase 10 isoform X2 [K04440; EC 2.7.11.24]
  MAPK8 (100605285): mitogen-activated protein kinase 8 isoform X1 [K04440; EC 2.7.11.24]
  RPS6KA5 (100597734): ribosomal protein S6 kinase alpha-5 isoform X1 [K04445; EC 2.7.11.1]
  JAK2 (100588880): tyrosine-protein kinase JAK2 isoform X1 [K04447; EC 2.7.10.2]
  JUN (100586501): transcription factor AP-1 [K04448]
  TP53 (100583326): cellular tumor antigen p53 [K04451]
  MAX (100601755): protein max isoform X2 [K04453]
  AKT1 (100587109): RAC-alpha serine/threonine-protein kinase [K04456; EC 2.7.11.1]
  AKT2 (100587864): RAC-beta serine/threonine-protein kinase isoform X1 [K04456; EC 2.7.11.1]
  AKT3 (100604331): RAC-gamma serine/threonine-protein kinase isoform X1 [K04456; EC 2.7.11.1]
  MECOM (100591579): histone-lysine N-methyltransferase MECOM isoform X1 [K04462; EC 2.1.1.367]
  CHUK (100596225): inhibitor of nuclear factor kappa-B kinase subunit alpha isoform X1 [K04467; EC 2.7.11.10]
  NFKB2 (100590797): nuclear factor NF-kappa-B p100 subunit isoform X2 [K04469]
  RAD51 (100584720): DNA repair protein RAD51 homolog 1 isoform X1 [K04482]
  TCF7L1 (100601518): transcription factor 7-like 1 [K04490]
